Glycine, serine and threonine metabolism - Adhaeribacter swui
KEGG pathway aswu00260
Organism: Adhaeribacter swui (Prokaryotes > Bacteria > Bacteroidota > Adhaeribacter)
Genes are placed on KEGG's reference pathway by orthology. The organism may not use every step.
Class: Metabolism > Amino acid metabolism

[Threonine biosynthesis, aspartate => homoserine => threonine (module M00018, complete in this genome)]
(1) L-Aspartate => 4-Phospho-L-aspartate. ATP + L-Aspartate <=> ADP + 4-Phospho-L-aspartate (R00480, EC 2.7.2.4). Catalysed by aspartate kinase: HUW51_08325, HUW51_20095, HUW51_23970; bifunctional aspartokinase / homoserine dehydrogenase 1: thrA (HUW51_07100).
(2) 4-Phospho-L-aspartate => L-Aspartate 4-semialdehyde. L-Aspartate 4-semialdehyde + Orthophosphate + NADP+ <=> 4-Phospho-L-aspartate + NADPH + H+ (R02291, EC 1.2.1.11). Catalysed by aspartate-semialdehyde dehydrogenase: HUW51_02735.
(3) L-Aspartate 4-semialdehyde <=> L-Homoserine. L-Homoserine + NAD+ <=> L-Aspartate 4-semialdehyde + NADH + H+ (R01773, EC 1.1.1.3). Catalysed by homoserine dehydrogenase: HUW51_09500; bifunctional aspartokinase / homoserine dehydrogenase 1: thrA. Alternatively: L-Homoserine + NADP+ <=> L-Aspartate 4-semialdehyde + NADPH + H+ (R01775, EC 1.1.1.3). Catalysed by homoserine dehydrogenase: HUW51_09500; bifunctional aspartokinase / homoserine dehydrogenase 1: thrA.
(4) L-Homoserine => O-Phospho-L-homoserine. ATP + L-Homoserine <=> ADP + O-Phospho-L-homoserine (R01771, EC 2.7.1.39). Catalysed by homoserine kinase: HUW51_07105.
(5) O-Phospho-L-homoserine => L-Threonine. O-Phospho-L-homoserine + H2O <=> L-Threonine + Orthophosphate (R01466, EC 4.2.3.1). Catalysed by threonine synthase: thrC (HUW51_07110).

[Glycine cleavage system (module M00621, complete in this genome)]
(1) Glycine + Lipoylprotein <=> [Protein]-S8-aminomethyldihydrolipoyllysine + CO2 (R03425, EC 1.4.4.2). Catalysed by glycine cleavage system P protein (glycine dehydrogenase): gcvP (HUW51_24410).
(2) [Protein]-S8-aminomethyldihydrolipoyllysine + Tetrahydrofolate <=> Dihydrolipoylprotein + 5,10-Methylenetetrahydrofolate + Ammonia (R04125, EC 2.1.2.10). Catalysed by glycine cleavage system T protein (aminomethyltransferase): gcvT (HUW51_19980).
(3) Dihydrolipoylprotein => Lipoylprotein. Dihydrolipoylprotein + NAD+ <=> Lipoylprotein + NADH + H+ (R03815, EC 1.8.1.4). Catalysed by dihydrolipoyl dehydrogenase: lpdA (HUW51_02295), lpdA (HUW51_12785).
(4) From the substrate of step 2: Glycine + Tetrahydrofolate => Ammonia + 5,10-Methylenetetrahydrofolate. Glycine + Tetrahydrofolate + NAD+ <=> 5,10-Methylenetetrahydrofolate + Ammonia + CO2 + NADH + H+ (R01221, EC 1.4.1.27). Catalysed by glycine cleavage system P protein (glycine dehydrogenase): gcvP; dihydrolipoyl dehydrogenase: lpdA; glycine cleavage system T protein (aminomethyltransferase): gcvT; glycine cleavage system H protein: gcvH (HUW51_02835).

[Cysteine biosynthesis, homocysteine + serine => cysteine (module M00338, complete in this genome)]
(1) L-Serine + L-Homocysteine => L-Cystathionine. L-Serine + L-Homocysteine <=> L-Cystathionine + H2O (R01290, EC 4.2.1.22). Catalysed by cystathionine beta-synthase: HUW51_23780.
(2) L-Cystathionine <=> L-Cysteine. L-Cystathionine + H2O <=> L-Cysteine + Ammonia + 2-Oxobutanoate (R01001, EC 4.4.1.1). Catalysed by cystathionine gamma-lyase: HUW51_10310.

[Betaine degradation, bacteria, betaine => pyruvate (module M00975, partly present)]
(1) Betaine => N,N-Dimethylglycine. Reaction R13016. No gene is listed for this step.
(2) N,N-Dimethylglycine => Sarcosine. Reaction R01564 or R01565 or R13028. No gene is listed for this step.
(3) Sarcosine => Glycine. Sarcosine + H2O + Oxygen <=> Glycine + Formaldehyde + Hydrogen peroxide (R00610, EC 1.5.3.1). Catalysed by sarcosine oxidase: solA (HUW51_15665).
(4) Glycine <=> L-Serine. 5,10-Methylenetetrahydrofolate + Glycine + H2O <=> Tetrahydrofolate + L-Serine (R00945, EC 2.1.2.1). Catalysed by glycine hydroxymethyltransferase: HUW51_07625.
(5) L-Serine => Pyruvate. L-Serine <=> Pyruvate + Ammonia (R00220, EC 4.3.1.17, 4.3.1.19). Catalysed by L-serine dehydratase: sdaAA (HUW51_01540), sdaAB (HUW51_21330); threonine dehydratase: ilvA (HUW51_07070).

[Further reactions]
3-Phospho-D-glycerate <=> 3-Phosphonooxypyruvate. 3-Phospho-D-glycerate + NAD+ <=> 3-Phosphonooxypyruvate + NADH + H+ (R01513, EC 1.1.1.95). Catalysed by D-3-phosphoglycerate dehydrogenase / 2-oxoglutarate reductase: HUW51_05865, serA (HUW51_14315), HUW51_20730.
L-Threonine <=> Glycine. L-Threonine <=> Glycine + Acetaldehyde (R00751, EC 4.1.2.48). Catalysed by threonine aldolase: HUW51_18105.
Glycine => Glyoxylate. Glycine + H2O + Oxygen <=> Glyoxylate + Ammonia + Hydrogen peroxide (R00366, EC 1.4.3.3). Catalysed by D-amino-acid oxidase: HUW51_09195.
Glycine <=> L-2-Amino-3-oxobutanoic acid. Acetyl-CoA + Glycine <=> CoA + L-2-Amino-3-oxobutanoic acid (R00371, EC 2.3.1.29). Catalysed by glycine C-acetyltransferase: kbl (HUW51_04895), HUW51_20900.
Aminoacetone => Methylglyoxal. Aminoacetone + H2O + Oxygen <=> Methylglyoxal + Ammonia + Hydrogen peroxide (R02529, EC 1.4.3.4). Catalysed by monoamine oxidase: HUW51_09210, HUW51_19490.
Glycine <=> L-Allothreonine. L-Allothreonine <=> Glycine + Acetaldehyde (R06171, EC 4.1.2.48). Catalysed by threonine aldolase: HUW51_18105.
L-Allothreonine => L-2-Amino-3-oxobutanoic acid. L-Allothreonine + NADP+ <=> L-2-Amino-3-oxobutanoic acid + NADPH + H+ (R10851, EC 1.1.1.381). Catalysed by 3-hydroxy acid dehydrogenase / malonic semialdehyde reductase: HUW51_20130.
L-Threonine => 2-Oxobutanoate. L-Threonine <=> 2-Oxobutanoate + Ammonia (R00996, EC 4.3.1.19). Catalysed by threonine dehydratase: ilvA.
L-Serine => L-Cysteine. L-Serine + Hydrogen sulfide <=> L-Cysteine + H2O (R00891, EC 4.2.1.22). Catalysed by cystathionine beta-synthase: HUW51_23780.
L-Serine => Phosphatidylserine. CDP-diacylglycerol + L-Serine <=> CMP + Phosphatidylserine (R01800, EC 2.7.8.8). Catalysed by CDP-diacylglycerol---serine O-phosphatidyltransferase: pssA (HUW51_02880).
L-Serine => L-Tryptophan. L-Serine + Indoleglycerol phosphate <=> L-Tryptophan + D-Glyceraldehyde 3-phosphate + H2O (R02722, EC 4.2.1.20). Catalysed by tryptophan synthase alpha chain: HUW51_05150; tryptophan synthase beta chain: trpB (HUW51_05155).
D-Glycerate => 2-Phospho-D-glycerate. D-Glycerate + ATP <=> 2-Phospho-D-glycerate + ADP (R08572, EC 2.7.1.165). Catalysed by glycerate 2-kinase: HUW51_23180.
2-Phospho-D-glycerate <=> 3-Phospho-D-glycerate (R01518, EC 5.4.2.11, 5.4.2.12). Catalysed by 2,3-bisphosphoglycerate-dependent phosphoglycerate mutase: HUW51_02180; 2,3-bisphosphoglycerate-independent phosphoglycerate mutase: HUW51_08550.

[Modules complete in this genome]
Cysteine biosynthesis, homocysteine + serine => cysteine (M00338)
Threonine biosynthesis, aspartate => homoserine => threonine (M00018)
Glycine cleavage system (M00621)
